Glutamate biosynthesis V

Organism: Avena sativa
Source: Plant Reactome R-ASA-1119420; GO: L-glutamate biosynthetic process (GO:0097054)

Inferred computationally, by protein orthology, from the curated rice pathway; names of forms and residue numbers follow that pathway's proteins.

Parent pathway: Amino acid biosynthesis

Steps:

Reaction 1: L-glutamine+2-oxaloglutarate+ 2 reduced ferredoxins->2 L-glutamate+2 oxidized ferredoxins
Equation: 2 a reduced ferredoxin + L-Gln + 2OG → 2 L-Glu + 2 an oxidized ferredoxin
Takes place in: plastid stroma
Enzyme or catalyst: Homologues of glutamate synthase (ferredoxin) (LOC_OS07G46460.1), glutamate synthase (ferredoxin) activity (EC 1.4.7.1)
Where:
  L-Gln = L-glutamine zwitterion
  2OG = 2-oxoglutarate(2-)
  L-Glu = L-glutamate(1-)
  Homologues of glutamate synthase (ferredoxin) (LOC_OS07G46460.1) = any of AVESA.00001b.r3.2Cg0000015, AVESA.00001b.r3.6Ag0002729, AVESA.00001b.r3.4Cg0000468
Follows, from another pathway: Formation of L-Gln from L-Glu in cytosol (in Glutamine biosynthesis I)

Participating genes (3): AVESA.00001b.r3.2Cg0000015, AVESA.00001b.r3.4Cg0000468, AVESA.00001b.r3.6Ag0002729